Mugineic acid biosynthesis

Organism: Corchorus olitorius
Source: Plant Reactome R-COL-9025754

Inferred computationally, by protein orthology, from the curated rice pathway; names of forms and residue numbers follow that pathway's proteins.

Part of: Response to iron deficiency

Steps (the source gives no order; links and order are inferred where one step's product is used by another):

Step 1: Synthesis of SAM
L-Met + H2O + ATP → PPi + AdoMet + Pi
Location: cytosol
Enzyme or catalyst: Homologues of SAM Synthase, methionine adenosyltransferase activity (EC 2.5.1.6)
Where:
  L-Met = L-methionine zwitterion
  AdoMet = S-adenosyl-L-methionine zwitterion
  Homologues of SAM Synthase = any of A0A1R3KQM5, A0A1R3GKC7
Leads to: step 2

Step 2: Synthesis of nicotianamine
AdoMet → 5'-methylthioadenosine + nicotianamine
Location: cytosol
Enzyme or catalyst: Homologues of NAS3, nicotianamine synthase activity (EC 2.5.1.43)
Where:
  5'-methylthioadenosine = 5'-S-methyl-5'-thioadenosine
  nicotianamine = (S,S,S)-nicotianamine
  Homologues of NAS3 = any of A0A1R3KTB8, A0A1R3GK17, A0A1R3KQL9

Genes (5): A0A1R3GK17, A0A1R3GKC7, A0A1R3KQL9, A0A1R3KQM5, A0A1R3KTB8